# Carbohydrate metabolism > trehalose metabolism > trehalose-6-phosphate synthase

Organism: Oryza brachyantha
Source: MapMan bin assignment (PLAZA 5.0)

Genes assigned to this bin (1):
- OB05G30510

Identifier: 3.3.1
Parent bin: Carbohydrate metabolism > trehalose metabolism
